Organism: Marinomonas hwangdonensis. Proteins placed by automatic annotation (unreviewed entries).

Member: cysteine desulfurase (EC 2.8.1.7). Genes: iscS (EBI00_12665, A0A3M8PZF4)
  (sulfur carrier)-H + L-cysteine = (sulfur carrier)-SH + L-alanine [RHEA:43892]

Pathway: iron-sulfur cluster biosynthesis (cofactor biosynthesis) in Marinomonas hwangdonensis.
